MapMan bin: Polyamine metabolism > polyamine degradation > FAD-dependent polyamine oxidase activities > peroxisomal polyamine oxidase (PAO2/3/4)
Species: Magnolia biondii
Database: MapMan bin assignment (PLAZA 5.0)
Identifier: 8.5.2.2
Parent bin: Polyamine metabolism > polyamine degradation > FAD-dependent polyamine oxidase activities

Genes assigned to this bin (3):
- MBI18_g11236_MAGBIO
- MBI02_g29842_MAGBIO
- MBI03_g24040_MAGBIO
